Pathway: Ubiquinone and other terpenoid-quinone biosynthesis - Roseovarius indicus
KEGG pathway rid00130
Organism: Roseovarius indicus (Prokaryotes > Bacteria > Alphaproteobacteria > Roseovarius)
Genes are placed on KEGG's reference pathway by orthology. The organism may not use every step.
Class: Metabolism > Metabolism of cofactors and vitamins

Ubiquinone (UQ), also called coenzyme Q, and plastoquinone (PQ) are electron carriers in oxidative phosphorylation and photosynthesis, respectively. The quinoid nucleus of ubiquinone is derived from the shikimate pathway; 4-hydroxybenzoate is directly formed from chorismate in bacteria, while it can be formed from either chorismate or tyrosine in yeast. The following biosynthesis of terpenoid moiety involves reactions of prenylation, decarboxylation, and three hydroxylations alternating with three methylations. The order of these reactions are somewhat different between bacteria and yeast. Phylloquinone (vitamin K1), menaquinone (vitamin K2), and tocopherol (vitamin E) are fat-soluble vitamins. Phylloquinone is a compound present in all photosynthetic plants serving as a cofactor for photosystem I-mediated electron transport. Menaquinone is an obligatory component of the electron-transfer pathway in bacteria.

[Ubiquinone biosynthesis, prokaryotes, chorismate (+ polyprenyl-PP) => ubiquinol (module M00117, partly present)]
1) Chorismate <=> 4-Hydroxybenzoate. Reaction R01302. No gene is listed for this step.
2) 4-Hydroxybenzoate + all-trans-Polyprenyl diphosphate => 4-Hydroxy-3-polyprenylbenzoate. all-trans-Polyprenyl diphosphate + 4-Hydroxybenzoate <=> 4-Hydroxy-3-polyprenylbenzoate + Diphosphate (R05000, EC 2.5.1.39). Catalysed by 4-hydroxybenzoate polyprenyltransferase: ubiA (RIdsm_00490).
3) 4-Hydroxy-3-polyprenylbenzoate => 2-Polyprenylphenol. Reaction R04985. No gene is listed for this step.
4) 2-Polyprenylphenol => 2-Polyprenyl-6-hydroxyphenol. Reaction R08768. No gene is listed for this step.
5) 2-Polyprenyl-6-hydroxyphenol => 2-Polyprenyl-6-methoxyphenol. 2-Polyprenyl-6-hydroxyphenol + S-Adenosyl-L-methionine <=> 2-Polyprenyl-6-methoxyphenol + S-Adenosyl-L-homocysteine (R08769, EC 2.1.1.222). Catalysed by 2-polyprenyl-6-hydroxyphenyl methylase / 3-demethylubiquinone-9 3-methyltransferase: ubiG_3 (RIdsm_05199).
6) 2-Polyprenyl-6-methoxyphenol => 2-Methoxy-6-all-trans-polyprenyl-1,4-benzoquinol. 2-Polyprenyl-6-methoxyphenol + Oxygen <=> 2-Methoxy-6-all-trans-polyprenyl-1,4-benzoquinol + H2O (R12658, EC 1.14.13.-). Catalysed by 2-octaprenyl-6-methoxyphenol hydroxylase: ubiF (RIdsm_01715), ubiH (RIdsm_04575).
7) 2-Methoxy-6-all-trans-polyprenyl-1,4-benzoquinol => 5-Methoxy-2-methyl-3-(all-trans-polyprenyl)benzene-1,4-diol. S-Adenosyl-L-methionine + 2-Methoxy-6-all-trans-polyprenyl-1,4-benzoquinol <=> S-Adenosyl-L-homocysteine + 5-Methoxy-2-methyl-3-(all-trans-polyprenyl)benzene-1,4-diol (R09737, EC 2.1.1.201). Catalysed by demethylmenaquinone methyltransferase / 2-methoxy-6-polyprenyl-1,4-benzoquinol methylase: ubiE_7 (RIdsm_05295).
8) 5-Methoxy-2-methyl-3-(all-trans-polyprenyl)benzene-1,4-diol => 3-Demethylubiquinol. Reaction R12067. No gene is listed for this step.
9) 3-Demethylubiquinol => Ubiquinol. S-Adenosyl-L-methionine + 3-Demethylubiquinol <=> S-Adenosyl-L-homocysteine + Ubiquinol (R12657, EC 2.1.1.64). Catalysed by 2-polyprenyl-6-hydroxyphenyl methylase / 3-demethylubiquinone-9 3-methyltransferase: ubiG_3.

[Further reactions]
* (1R,6R)-6-Hydroxy-2-succinylcyclohexa-2,4-diene-1-carboxylate => 2-Succinylbenzoate. 2-Succinylbenzoate + H2O <=> (1R,6R)-6-Hydroxy-2-succinylcyclohexa-2,4-diene-1-carboxylate (R04031, EC 4.2.1.113). Catalysed by o-succinylbenzoate synthase: menC (RIdsm_05635).
* Demethylmenaquinol => Menaquinol. Demethylmenaquinol + S-Adenosyl-L-methionine <=> Menaquinol + S-Adenosyl-L-homocysteine (R09736, EC 2.1.1.163). Catalysed by demethylmenaquinone methyltransferase / 2-methoxy-6-polyprenyl-1,4-benzoquinol methylase: ubiE_7.
* Phylloquinone => Phylloquinol. Phylloquinone + NADH + H+ <=> Phylloquinol + NAD+ (R03816, EC 1.6.5.2). Catalysed by NAD(P)H dehydrogenase (quinone): kefF (RIdsm_01118); NAD(P)H dehydrogenase (quinone): RIdsm_00283, wrbA (RIdsm_05472); NAD(P)H dehydrogenase (quinone): qorB (RIdsm_05752).
* Menaquinone => Menaquinol. Menaquinone + H+ + NADH <=> Menaquinol + NAD+ (R02964, EC 1.6.5.2). Catalysed by NAD(P)H dehydrogenase (quinone): kefF; NAD(P)H dehydrogenase (quinone): RIdsm_00283, wrbA; NAD(P)H dehydrogenase (quinone): qorB.
* 3-(4-Hydroxyphenyl)pyruvate => Homogentisate. 3-(4-Hydroxyphenyl)pyruvate + Oxygen <=> Homogentisate + CO2 (R02521, EC 1.13.11.27). Catalysed by 4-hydroxyphenylpyruvate dioxygenase: hpd (RIdsm_01953).
* 4-Hydroxybenzoyl-CoA => 4-Hydroxybenzoate. 4-Hydroxybenzoyl-CoA + H2O <=> 4-Hydroxybenzoate + CoA (R01301, EC 3.1.2.23). Catalysed by 4-hydroxybenzoyl-CoA thioesterase: RIdsm_00629, RIdsm_02009.
* 2-Polyprenyl-6-methoxyphenol + Oxygen <=> 2-Polyprenyl-6-methoxy-1,4-benzoquinone + H2O (R08773, EC 1.14.13.-). Catalysed by 2-octaprenyl-6-methoxyphenol hydroxylase: ubiF, ubiH.
* 2-Polyprenyl-6-methoxy-1,4-benzoquinone + S-Adenosyl-L-methionine <=> 2-Polyprenyl-3-methyl-6-methoxy-1,4-benzoquinone + S-Adenosyl-L-homocysteine (R08774). Catalysed by demethylmenaquinone methyltransferase / 2-methoxy-6-polyprenyl-1,4-benzoquinol methylase: ubiE_7.

[Compounds on the reference map, across all species]
L-Tyrosine; 4-Hydroxybenzoate; p-Coumaroyl-CoA; Chorismate; Geranyl diphosphate; Geranylgeranyl diphosphate; Ubiquinol; Ubiquinone; trans-Cinnamate; Homogentisate; 4-Coumarate; Menaquinone; Isochorismate; 3-(4-Hydroxyphenyl)pyruvate; Phylloquinone; alpha-Tocopherol; gamma-Tocopherol; 2-Succinylbenzoate; 4-Hydroxybenzoyl-CoA; 2-Succinylbenzoyl-CoA; Phylloquinol; 1,4-Dihydroxy-2-naphthoate; (R)-3-(4-Hydroxyphenyl)lactate; 4-(beta-D-Glucosyloxy)benzoate; all-trans-Nonaprenyl diphosphate; Phytyl diphosphate; 2-Polyprenylphenol; (1R,6R)-6-Hydroxy-2-succinylcyclohexa-2,4-diene-1-carboxylate; Menaquinol; all-trans-Polyprenyl diphosphate; 4-Hydroxy-3-polyprenylbenzoate; Vitamin K1 epoxide; Spirodilactone; Geranylhydroquinone; 2-Phytyl-1,4-naphthoquinone; delta-Tocopherol; beta-Tocopherol; alpha-Tocotrienol; beta-Tocotrienol; gamma-Tocotrienol; delta-Tocotrienol; 1,4-Dihydroxy-2-naphthoyl-CoA; 2-Methyl-6-phytylquinol; 2,3-Dimethyl-5-phytylquinol; 2-Succinyl-5-enolpyruvyl-6-hydroxy-3-cyclohexene-1-carboxylate; Plastoquinol-9; Futalosine; Dehypoxanthine futalosine; Cyclic dehypoxanthine futalosine; 1,4-Dihydroxy-6-naphthoate; Shikonin; 2-Polyprenyl-6-hydroxyphenol; 2-Polyprenyl-6-methoxyphenol; 3,4-Dihydroxy-5-polyprenylbenzoate; 3-Methoxy-4-hydroxy-5-polyprenylbenzoate; 2-Polyprenyl-3-methyl-6-methoxy-1,4-benzoquinone; 2-Polyprenyl-3-methyl-5-hydroxy-6-methoxy-1,4-benzoquinone; 2-Methyl-6-solanyl-1,4-benzoquinol; Geranyl-hydroxybenzoate; 3''-Hydroxy-geranylhydroquinone; Deoxyshikonin; Dihydroechinofuran; Dihydroshikonofuran; Demethylmenaquinol; 2-Methoxy-6-all-trans-polyprenyl-1,4-benzoquinol; 5-Methoxy-2-methyl-3-(all-trans-polyprenyl)benzene-1,4-diol; 2,3-Epoxymenaquinone; 6-Geranylgeranyl-2-methylbenzene-1,4-diol; 6-Geranylgeranyl-2,3-dimethylbenzene-1,4-diol; 3-[(1-Carboxyvinyl)oxy]benzoate; 6-Amino-6-deoxyfutalosine; Demethylphylloquinol; 3-Demethylubiquinol; 2-Carboxy-1,4-naphthoquinone

[Related pathways]
* Oxidative phosphorylation; Phenylalanine, tyrosine and tryptophan biosynthesis; Terpenoid backbone biosynthesis
